Fructose and mannose metabolism - Rickettsia monacensis
KEGG pathway rmc00051
Organism: Rickettsia monacensis (Prokaryotes > Bacteria > Alphaproteobacteria > Rickettsia)
Genes are placed on KEGG's reference pathway by orthology. The organism may not use every step.
Class: Metabolism > Carbohydrate metabolism

## GDP-Man biosynthesis, Man => GDP-Man (module M01015, partly present)
Step 1: D-Mannose => D-Mannose 6-phosphate. Reaction R01326. No gene is listed for this step.
Step 2: D-Mannose 6-phosphate <=> D-Mannose 1-phosphate (R01818, EC 5.4.2.8). Catalysed by phosphomannomutase: algC (RMONA_06815).
Step 3: D-Mannose 1-phosphate => GDP-mannose. GTP + D-Mannose 1-phosphate <=> Diphosphate + GDP-mannose (R00885, EC 2.7.7.13). Catalysed by mannose-1-phosphate guanylyltransferase: rfbM (RMONA_08515).

## Further reactions
  D-Allose 6-phosphate <=> D-Allulose 6-phosphate (R09030, EC 5.3.1.6). Catalysed by ribose 5-phosphate isomerase B: rpiB (RMONA_04650).
